Regulon: Araha.24635s0006 targets
Species: Arabidopsis halleri
Database: PlantRegMap
Method: promoter scan with the factor's binding motif, no further support

Genes with the motif in their promoter (136):
Araha.0097s0005, Araha.0238s0004, Araha.0246s0003, Araha.0396s0001, Araha.0407s0002, Araha.0525s0009, Araha.0550s0016, Araha.0643s0001, Araha.0661s0003, Araha.0859s0002, Araha.0897s0003, Araha.10263s0002, Araha.10369s0003, Araha.10772s0006, Araha.11756s0120, Araha.11756s0194, Araha.11756s0201, Araha.11756s0355, Araha.12210s0014, Araha.12210s0016, Araha.12285s0003, Araha.12291s0006, Araha.1252s0013, Araha.1295s0020, Araha.13195s0002,
Araha.13195s0003, Araha.1323s0004, Araha.1323s0005, Araha.13329s0001, Araha.13387s0001, Araha.14227s0010, Araha.14387s0014, Araha.14813s0015, Araha.1482s0005, Araha.15288s0003, Araha.1578s0019, Araha.1578s0021, Araha.1584s0001, Araha.16498s0001, Araha.16799s0002, Araha.17083s0010, Araha.17461s0007, Araha.17851s0001, Araha.17871s0001, Araha.18459s0017, Araha.19157s0013, Araha.1971s0013, Araha.19901s0001, Araha.20137s0001, Araha.2056s0007,
Araha.2133s0006, Araha.2177s0014, Araha.2190s0002, Araha.2210s0003, Araha.22585s0002, Araha.2258s0002, Araha.2280s0007, Araha.23444s0001, Araha.23986s0001, Araha.24227s0004, Araha.24483s0002, Araha.2466s0004, Araha.25108s0002, Araha.25327s0001, Araha.26942s0009, Araha.27544s0003, Araha.2754s0001, Araha.2755s0003, Araha.2773s0020, Araha.2779s0007, Araha.2878s0017, Araha.28802s0002, Araha.28977s0001, Araha.2933s0003, Araha.29758s0001,
Araha.29758s0002, Araha.3093s0010, Araha.31859s0001, Araha.31904s0002, Araha.3205s0010, Araha.32332s0002, Araha.33049s0010, Araha.33322s0007, Araha.3362s0004, Araha.34277s0001, Araha.34695s0002, Araha.35304s0001, Araha.3550s0001, Araha.3727s0001, Araha.3802s0002, Araha.3842s0003, Araha.38628s0003, Araha.3975s0004, Araha.40371s0001, Araha.4197s0008, Araha.4197s0022, Araha.4309s0003, Araha.43517s0001, Araha.43982s0003, Araha.46620s0001,
Araha.50049s0001, Araha.5006s0020, Araha.5006s0021, Araha.5140s0002, Araha.5344s0001, Araha.5366s0002, Araha.5366s0008, Araha.5498s0020, Araha.5551s0002, Araha.5551s0003, Araha.5749s0002, Araha.57632s0001, Araha.5855s0005, Araha.6422s0001, Araha.64546s0001, Araha.64645s0001, Araha.6751s0005, Araha.6832s0002, Araha.6832s0003, Araha.6832s0004, Araha.6840s0003, Araha.6915s0005, Araha.6954s0002, Araha.69641s0001, Araha.7109s0016,
Araha.7395s0006, Araha.7406s0006, Araha.7802s0002, Araha.8148s0005, Araha.8335s0008, Araha.8400s0007, Araha.8703s0009, Araha.8818s0006, Araha.9087s0013, Araha.9436s0002, Araha.9925s0011
